Gluconeogenesis in Lactococcus termiticola

Class: Carbohydrate biosynthesis. Proteins placed by automatic annotation (unreviewed entries).

Member: fructose-bisphosphatase (EC 3.1.3.11). Genes: fbp (NtB2_01082, A0A2R5HGG6)
  beta-D-fructose 1,6-bisphosphate + H2O = beta-D-fructose 6-phosphate + phosphate [RHEA:11064]
Member: glucose-6-phosphate isomerase (EC 5.3.1.9). Genes: pgi (NtB2_01645, A0A2R5HHI0)
  alpha-D-glucose 6-phosphate = beta-D-fructose 6-phosphate [RHEA:11816]
Member: triose-phosphate isomerase (EC 5.3.1.1). Genes: tpiA (NtB2_01238, A0A2R5HKJ4)
  D-glyceraldehyde 3-phosphate = dihydroxyacetone phosphate [RHEA:18585]
Member: L-serine ammonia-lyase (EC 4.3.1.17). Genes: sdaA_2 (NtB2_01525, A0A2R5HII5)
  L-serine = pyruvate + NH4(+) [RHEA:19169]
